Tryptophan metabolism - Ectopseudomonas alcaliphila
KEGG pathway pall00380
Organism: Ectopseudomonas alcaliphila (Prokaryotes > Bacteria > other Gammaproteobacteria > Ectopseudomonas)
The steps and any description are KEGG's general ones. This genome's genes are matched to them by orthology.
Class: Metabolism > Amino acid metabolism

[Reactions]
* 2-Aminomuconate semialdehyde => 2-Aminomuconate. 2-Aminomuconate semialdehyde + NAD+ + H2O <=> 2-Aminomuconate + H+ + NADH (R03889, EC 1.2.1.32). Catalysed by aminomuconate-semialdehyde/2-hydroxymuconate-6-semialdehyde dehydrogenase: UYA_06710, UYA_06990, UYA_20165.
* 3-Hydroxyanthranilate => Cinnavalininate. 2 3-Hydroxyanthranilate + 4 Oxygen <=> Cinnavalininate + 2 Superoxide + 2 Hydrogen peroxide + 2 H+ (R02670, EC 1.11.1.21, 1.11.1.6). Catalysed by catalase: UYA_12635; catalase-peroxidase: UYA_20665.
* Indole-3-acetaldehyde => Indole-3-acetate. Indole-3-acetaldehyde + NAD+ + H2O <=> Indole-3-acetate + NADH + H+ (R02678, EC 1.2.1.3). Catalysed by aldehyde dehydrogenase (NAD+): UYA_14275.
* (Indol-3-yl)acetamide => Indole-3-acetate. (Indol-3-yl)acetamide + H2O <=> Indole-3-acetate + Ammonia (R03096, EC 3.5.1.4). Catalysed by amidase: amiE (UYA_03920), UYA_08590.
* 2-Oxoadipate => Glutaryl-CoA. 2-Oxoadipate + CoA + NAD+ <=> Glutaryl-CoA + CO2 + NADH + H+ (R01933, EC 1.2.1.-). Catalysed by dihydrolipoyl dehydrogenase: UYA_05215, UYA_13155; 2-oxoglutarate dehydrogenase E2 component (dihydrolipoamide succinyltransferase): UYA_13160.
* Glutaryl-CoA => Crotonoyl-CoA. Glutaryl-CoA + Electron-transferring flavoprotein <=> Crotonoyl-CoA + Reduced electron-transferring flavoprotein + CO2 (R02488, EC 1.3.8.6). Catalysed by glutaryl-CoA dehydrogenase: UYA_23670.
* Crotonoyl-CoA => (S)-3-Hydroxybutanoyl-CoA. (S)-3-Hydroxybutanoyl-CoA <=> Crotonoyl-CoA + H2O (R03026, EC 4.2.1.17). Catalysed by 3-hydroxyacyl-CoA dehydrogenase / enoyl-CoA hydratase / 3-hydroxybutyryl-CoA epimerase: UYA_10735; 3-hydroxyacyl-CoA dehydrogenase / enoyl-CoA hydratase / 3-hydroxybutyryl-CoA epimerase / enoyl-CoA isomerase: UYA_08205.
* (S)-3-Hydroxybutanoyl-CoA => Acetoacetyl-CoA. (S)-3-Hydroxybutanoyl-CoA + NAD+ <=> Acetoacetyl-CoA + NADH + H+ (R01975, EC 1.1.1.35). Catalysed by 3-hydroxyacyl-CoA dehydrogenase / enoyl-CoA hydratase / 3-hydroxybutyryl-CoA epimerase: UYA_10735; 3-hydroxyacyl-CoA dehydrogenase / enoyl-CoA hydratase / 3-hydroxybutyryl-CoA epimerase / enoyl-CoA isomerase: UYA_08205.
* Acetoacetyl-CoA => Acetyl-CoA. 2 Acetyl-CoA <=> CoA + Acetoacetyl-CoA (R00238, EC 2.3.1.9). Catalysed by acetyl-CoA C-acetyltransferase: UYA_03605, UYA_05395, UYA_10730, UYA_13525, UYA_19110.
* 5-Hydroxyindoleacetaldehyde => 5-Hydroxyindoleacetate. 5-Hydroxyindoleacetaldehyde + NAD+ + H2O <=> 5-Hydroxyindoleacetate + H+ + NADH (R04903, EC 1.2.1.3). Catalysed by aldehyde dehydrogenase (NAD+): UYA_14275.
